Pathway: Aminoacyl-tRNA biosynthesis - Shewanella dokdonensis
KEGG pathway sdk00970
Organism: Shewanella dokdonensis (Prokaryotes > Bacteria > other Gammaproteobacteria > Shewanella)
Derived from the reference map by orthology, which does not show that the pathway is active here.
Class: Genetic Information Processing > Translation

Reactions
- L-Arginine => L-Arginyl-tRNA(Arg). ATP + L-Arginine + tRNA(Arg) <=> AMP + Diphosphate + L-Arginyl-tRNA(Arg) (R03646, EC 6.1.1.19). Catalysed by arginyl-tRNA synthetase: argS (KHX94_11055).
- L-Asparagine => L-Asparaginyl-tRNA(Asn). ATP + L-Asparagine + tRNA(Asn) <=> AMP + Diphosphate + L-Asparaginyl-tRNA(Asn) (R03648, EC 6.1.1.22). Catalysed by asparaginyl-tRNA synthetase: asnS (KHX94_18000).
- L-Glutamine => Glutaminyl-tRNA. ATP + L-Glutamine + tRNA(Gln) <=> AMP + Diphosphate + Glutaminyl-tRNA (R03652, EC 6.1.1.18). Catalysed by glutaminyl-tRNA synthetase: glnS (KHX94_01495).
- Glycine => Glycyl-tRNA(Gly). ATP + Glycine + tRNA(Gly) <=> AMP + Diphosphate + Glycyl-tRNA(Gly) (R03654, EC 6.1.1.14). Catalysed by glycyl-tRNA synthetase alpha chain: glyQ (KHX94_08610); glycyl-tRNA synthetase beta chain: glyS (KHX94_08615).
- L-Histidine => L-Histidyl-tRNA(His). ATP + L-Histidine + tRNA(His) <=> AMP + Diphosphate + L-Histidyl-tRNA(His) (R03655, EC 6.1.1.21). Catalysed by histidyl-tRNA synthetase: hisS (KHX94_16380).
- L-Methionine => L-Methionyl-tRNA. ATP + L-Methionine + tRNA(Met) <=> AMP + Diphosphate + L-Methionyl-tRNA (R03659, EC 6.1.1.10). Catalysed by methionyl-tRNA synthetase: metG (KHX94_17325).
- L-Phenylalanine => L-Phenylalanyl-tRNA(Phe). ATP + L-Phenylalanine + tRNA(Phe) <=> AMP + Diphosphate + L-Phenylalanyl-tRNA(Phe) (R03660, EC 6.1.1.20). Catalysed by phenylalanyl-tRNA synthetase alpha chain: pheS (KHX94_19475).
- L-Proline => L-Prolyl-tRNA(Pro). ATP + L-Proline + tRNA(Pro) <=> AMP + Diphosphate + L-Prolyl-tRNA(Pro) (R03661, EC 6.1.1.15). Catalysed by prolyl-tRNA synthetase: KHX94_03680.
- L-Serine => L-Seryl-tRNA(Ser). ATP + L-Serine + tRNA(Ser) <=> AMP + Diphosphate + L-Seryl-tRNA(Ser) (R03662, EC 6.1.1.11). Catalysed by seryl-tRNA synthetase: serS (KHX94_18755).
- L-Threonine => L-Threonyl-tRNA(Thr). ATP + L-Threonine + tRNA(Thr) <=> AMP + Diphosphate + L-Threonyl-tRNA(Thr) (R03663, EC 6.1.1.3). Catalysed by threonyl-tRNA synthetase: thrS (KHX94_18605).
- L-Tryptophan => L-Tryptophanyl-tRNA(Trp). ATP + L-Tryptophan + tRNA(Trp) <=> AMP + Diphosphate + L-Tryptophanyl-tRNA(Trp) (R03664, EC 6.1.1.2). Catalysed by tryptophanyl-tRNA synthetase: trpS (KHX94_10425).
- L-Valine => L-Valyl-tRNA(Val). ATP + L-Valine + tRNA(Val) <=> AMP + Diphosphate + L-Valyl-tRNA(Val) (R03665, EC 6.1.1.9). Catalysed by valyl-tRNA synthetase: KHX94_04645.
- L-Aspartate => L-Aspartyl-tRNA(Asp). tRNA(Asp) + L-Aspartate + ATP <=> L-Aspartyl-tRNA(Asp) + Diphosphate + AMP (R05577, EC 6.1.1.12). Catalysed by aspartyl-tRNA synthetase: aspS (KHX94_18295).
- L-Serine => L-Seryl-tRNA(Sec). ATP + L-Serine + tRNA(Sec) <=> AMP + Diphosphate + L-Seryl-tRNA(Sec) (R08218, EC 6.1.1.11). Catalysed by seryl-tRNA synthetase: serS.

Other genes on the map
- KHX94_00285: tRNA-Ala [K14218]
- KHX94_02235: tRNA-Ala [K14218]
- KHX94_02245: tRNA-Ala [K14218]
- KHX94_02270: tRNA-Ala [K14218]
- KHX94_07360: tRNA-Ala [K14218]
- KHX94_07840: tRNA-Ala [K14218]
- KHX94_03230: tRNA-Arg [K14219]
- KHX94_07080: tRNA-Arg [K14219]
- KHX94_15820: tRNA-Arg [K14219]
- KHX94_15825: tRNA-Arg [K14219]
- KHX94_15830: tRNA-Arg [K14219]
- KHX94_15835: tRNA-Arg [K14219]
- KHX94_15840: tRNA-Arg [K14219]
- KHX94_16650: tRNA-Arg [K14219]
- KHX94_17680: tRNA-Asn [K14220]
- KHX94_17685: tRNA-Asn [K14220]
- KHX94_17690: tRNA-Asn [K14220]
- KHX94_08875: tRNA-Asp [K14221]
- KHX94_10300: tRNA-Asp [K14221]
- KHX94_19150: tRNA-Asp [K14221]
- KHX94_18975: tRNA-Cys [K14222]
- KHX94_19390: tRNA-Cys [K14222]
- KHX94_14725: tRNA-Gln [K14223]
- KHX94_14730: tRNA-Gln [K14223]
- KHX94_14740: tRNA-Gln [K14223]
- KHX94_14745: tRNA-Gln [K14223]
- KHX94_02240: tRNA-Glu [K14224]
- KHX94_02250: tRNA-Glu [K14224]
- KHX94_02255: tRNA-Glu [K14224]
- KHX94_02260: tRNA-Glu [K14224]
- KHX94_02265: tRNA-Glu [K14224]
- KHX94_07795: tRNA-Gly [K14225]
- KHX94_09020: tRNA-Gly [K14225]
- KHX94_12435: tRNA-Gly [K14225]
- KHX94_12440: tRNA-Gly [K14225]
- KHX94_12445: tRNA-Gly [K14225]
- KHX94_18980: tRNA-Gly [K14225]
- KHX94_19395: tRNA-Gly [K14225]
- KHX94_07075: tRNA-His [K14226]
- KHX94_16655: tRNA-His [K14226]
- KHX94_00290: tRNA-Ile [K14227]
- KHX94_07365: tRNA-Ile [K14227]
- KHX94_07845: tRNA-Ile [K14227]
- KHX94_04520: tRNA-Leu [K14228]
- KHX94_06045: tRNA-Leu [K14228]
- KHX94_14260: tRNA-Leu [K14228]
- KHX94_14265: tRNA-Leu [K14228]
- KHX94_14270: tRNA-Leu [K14228]
- KHX94_14720: tRNA-Leu [K14228]
- KHX94_18970: tRNA-Leu [K14228]
- KHX94_19490: tRNA-Lys [K14229]
- KHX94_19495: tRNA-Lys [K14229]
- KHX94_19500: tRNA-Lys [K14229]
- KHX94_19505: tRNA-Lys [K14229]
- KHX94_19510: tRNA-Lys [K14229]
- KHX94_19515: tRNA-Lys [K14229]
- KHX94_02625: tRNA-Ile [K14230]
- KHX94_04515: tRNA-Met [K14230]
- KHX94_14715: tRNA-Met [K14230]
- KHX94_14735: tRNA-Met [K14230]
- KHX94_19450: tRNA-Met [K14230]
- KHX94_19455: tRNA-Met [K14230]
- KHX94_19460: tRNA-Met [K14230]
- KHX94_04275: tRNA-Phe [K14231]
- KHX94_14275: tRNA-Phe [K14231]
- KHX94_05175: tRNA-Pro [K14232]
- KHX94_07065: tRNA-Pro [K14232]
- KHX94_07070: tRNA-Pro [K14232]
- KHX94_16645: tRNA-Pro [K14232]
- KHX94_19800: tRNA-Pro [K14232]
- KHX94_15815: tRNA-Ser [K14233]
- KHX94_15845: tRNA-Ser [K14233]
- KHX94_18460: tRNA-Ser [K14233]
- KHX94_18720: tRNA-Ser [K14233]
- KHX94_19415: tRNA-Ser [K14233]
- KHX94_04280: tRNA-Thr [K14234]
- KHX94_07340: tRNA-Thr [K14234]
- KHX94_07790: tRNA-Thr [K14234]
- KHX94_07805: tRNA-Thr [K14234]
- KHX94_14330: tRNA-Trp [K14235]
- KHX94_07800: tRNA-Tyr [K14236]
- KHX94_17715: tRNA-Tyr [K14236]
- KHX94_17720: tRNA-Tyr [K14236]
- KHX94_17725: tRNA-Tyr [K14236]
- KHX94_00275: tRNA-Val [K14237]
- KHX94_07350: tRNA-Val [K14237]
- KHX94_07830: tRNA-Val [K14237]
- KHX94_14320: tRNA-Val [K14237]
- KHX94_18580: tRNA-Val [K14237]
- KHX94_18585: tRNA-Val [K14237]
- KHX94_11820: tRNA-Sec [K14238]
